Translation factors in Streptosporangium roseum DSM 43021

Genome GCF_000024865.1 (Actinomycetota); 12 of 21 orthologous groups present.

- TufA, Translation elongation factor EF-Tu, a GTPase (COG0050): SROS_RS05180 (WP_012887829.1, 397 aa)
- Pth, Peptidyl-tRNA hydrolase (COG0193; EC 3.1.1.29): SROS_RS41580 (WP_012894976.1, 201 aa)
  an N-acyl-L-alpha-aminoacyl-tRNA + H2O = an N-acyl-L-amino acid + a tRNA + H(+)
- PrfA, Protein chain release factor RF1 (COG0216): SROS_RS07960 (WP_012888392.1, 350 aa)
- Efp, Translation elongation factor P (EF-P)/translation initiation factor 5A (eIF-5A) (COG0231): SROS_RS13820 (WP_012889555.1, 186 aa)
- Tsf, Translation elongation factor EF-Ts (COG0264): SROS_RS08990 (WP_012888597.1, 277 aa)
- InfC, Translation initiation factor IF-3 (COG0290): SROS_RS29370 (WP_012892554.1, 222 aa)
- FusA, Translation elongation factor EF-G, a GTPase (COG0480): SROS_RS05175 (WP_012887828.1, 699 aa), SROS_RS29565 (WP_012892593.1, 710 aa), SROS_RS34400 (WP_012893562.1, 657 aa)
- InfB, Translation initiation factor IF-2, a GTPase (COG0532): SROS_RS45850 (WP_012888846.1, 1051 aa)
- PrfB, Protein chain release factor PrfB (COG1186): SROS_RS01140 (WP_012887026.1, 219 aa), SROS_RS06970 (WP_012888190.1, 372 aa), SROS_RS15625 (WP_012889912.1, 139 aa)
- eRF1, Peptide chain release factor 1 (eRF1) (COG1503): SROS_RS28795 (WP_012892443.1, 218 aa), SROS_RS32600 (WP_012893191.1, 387 aa)
- SelB, Selenocysteine-specific translation elongation factor SelB (COG3276): SROS_RS18160 (WP_012890405.1, 591 aa)
- PrfC, Peptide chain release factor RF-3 (COG4108): SROS_RS07650 (WP_012888329.1, 527 aa)
Not found in this genome: SUI1 (COG0023), InfA (COG0361), SUI2 (COG1093), GCD2 (COG1184), GCD7 (COG1601), TIF6 (COG1976), EFB1 (COG2092), TEF1 (COG5256), GCD11 (COG5257)
